Biosynthesis of vancomycin group antibiotics - Streptomyces lavendulae subsp. lavendulae
KEGG pathway slx01055
Organism: Streptomyces lavendulae subsp. lavendulae (Prokaryotes > Bacteria > Actinomycetota > Streptomyces)
The steps and any description are KEGG's general ones. This genome's genes are matched to them by orthology.
Class: Metabolism > Metabolism of terpenoids and polyketides

Reactions:
  dTDP-glucose => dTDP-4-oxo-6-deoxy-D-glucose. dTDP-glucose <=> dTDP-4-oxo-6-deoxy-D-glucose + H2O (R06513, EC 4.2.1.46). Catalysed by dTDP-glucose 4,6-dehydratase: strE2 (SLAV_40185).
  dTDP-4-oxo-6-deoxy-D-glucose => dTDP-3,4-dioxo-2,6-dideoxy-D-glucose. dTDP-4-oxo-6-deoxy-D-glucose <=> dTDP-3,4-dioxo-2,6-dideoxy-D-glucose + H2O (R05518, EC 4.2.1.159). Catalysed by dTDP-4-dehydro-6-deoxy-alpha-D-glucopyranose 2,3-dehydratase: SLAV_40175.

Other genes on the map:
  novM1 (SLAV_16635): L-noviosyl transferase [K16444; EC 2.4.1.310]
  novM2 (SLAV_35915): L-noviosyl transferase [K16444; EC 2.4.1.310]
